# Toluene degradation - Paracoccus kondratievae
KEGG pathway pkd00623
Organism: Paracoccus kondratievae (Prokaryotes > Bacteria > Alphaproteobacteria > Paracoccus)
The steps and any description are KEGG's general ones. This genome's genes are matched to them by orthology.
Class: Metabolism > Xenobiotics biodegradation and metabolism

Toluene degradation, toluene => benzoate (module M00538, partly present):
Step 1: Toluene => Benzyl alcohol. Reaction R02550. No gene is listed for this step.
Step 2: Benzyl alcohol => Benzaldehyde. Benzyl alcohol + NAD+ <=> Benzaldehyde + NADH + H+ (R01763, EC 1.1.1.90). Catalysed by aryl-alcohol dehydrogenase: F8A10_02330.
Step 3: Benzaldehyde => Benzoate. Benzaldehyde + NAD+ + H2O <=> Benzoate + NADH + H+ (R01419, EC 1.2.1.28). Catalysed by benzaldehyde dehydrogenase (NAD): F8A10_19735.

Further reactions:
  3-Hydroxybenzaldehyde => 3-Hydroxybenzoate. 3-Hydroxybenzaldehyde + NAD+ + H2O <=> 3-Hydroxybenzoate + NADH + H+ (R07667, EC 1.2.1.28). Catalysed by benzaldehyde dehydrogenase (NAD): F8A10_19735.
  4-Hydroxybenzaldehyde => 4-Hydroxybenzoate. 4-Hydroxybenzaldehyde + NAD+ + H2O <=> 4-Hydroxybenzoate + NADH + H+ (R01293, EC 1.2.1.28). Catalysed by benzaldehyde dehydrogenase (NAD): F8A10_19735.
  3-Chloro-2-methyldienelactone => 3-Chloro-2-methylmaleylacetate. 3-Chloro-2-methyldienelactone + H2O <=> 3-Chloro-2-methylmaleylacetate (R09220, EC 3.1.1.45). Catalysed by carboxymethylenebutenolidase: F8A10_09165.
  2-Chloro-5-methyl-cis-dienelactone => 2-Chloro-5-methylmaleylacetate. 2-Chloro-5-methyl-cis-dienelactone + H2O <=> 2-Chloro-5-methylmaleylacetate (R09222, EC 3.1.1.45). Catalysed by carboxymethylenebutenolidase: F8A10_09165.
